# Chromatin organisation > post-translational histone modification > histone lysine methylation > JmjC group histone demethylase activities > histone demethylase (PKDM11)

Organism: Digitaria exilis
Source: MapMan bin assignment (PLAZA 5.0)

Genes assigned to this bin (2):
- Dexi5A01G0017100
- Dexi5B01G0017430

Identifier: 12.3.3.8.7
Parent bin: Chromatin organisation > post-translational histone modification > histone lysine methylation > JmjC group histone demethylase activities
